Amino sugar and nucleotide sugar metabolism - Hyla sarda (Sardinian treefrog)
KEGG pathway hsq00520
Organism: Hyla sarda (Sardinian treefrog) (Eukaryotes > Animals > Amphibians > Anura)
The steps and any description are KEGG's general ones. This genome's genes are matched to them by orthology.
Only part of this genome's gene assignments is listed here.
Class: Metabolism > Glycan biosynthesis and metabolism

UDP-Glc biosynthesis, Glc => UDP-Glc (module M00549, complete in this genome):
Step 1: alpha-D-Glucose => alpha-D-Glucose 6-phosphate. ATP + alpha-D-Glucose <=> ADP + alpha-D-Glucose 6-phosphate (R01786, EC 2.7.1.1, 2.7.1.2). Catalysed by hexokinase: 130368136; glucokinase: GCK (130368034).
Step 2: alpha-D-Glucose 6-phosphate <=> D-Glucose 1-phosphate. D-Glucose 1-phosphate <=> alpha-D-Glucose 6-phosphate (R00959, EC 5.4.2.2). Catalysed by phosphoglucomutase: PGM1 (130283410); phosphoglucomutase / phosphopentomutase: PGM2 (130355804).
Step 3: D-Glucose 1-phosphate <=> UDP-glucose. UTP + D-Glucose 1-phosphate <=> Diphosphate + UDP-glucose (R00289, EC 2.7.7.9). Catalysed by UTP--glucose-1-phosphate uridylyltransferase: UGP2 (130362881).

GDP-Man biosynthesis, Man => GDP-Man (module M01015, complete in this genome):
Step 1: D-Mannose => D-Mannose 6-phosphate. ATP + D-Mannose <=> ADP + D-Mannose 6-phosphate (R01326, EC 2.7.1.1). Catalysed by hexokinase: 130368136.
Step 2: D-Mannose 6-phosphate <=> D-Mannose 1-phosphate (R01818, EC 5.4.2.8). Catalysed by phosphomannomutase: PMM1 (130275645), PMM2 (130283939).
Step 3: D-Mannose 1-phosphate <=> GDP-mannose. GTP + D-Mannose 1-phosphate <=> Diphosphate + GDP-mannose (R00885, EC 2.7.7.13). Catalysed by mannose-1-phosphate guanylyltransferase: GMPPB (130277630), GMPPA (130285530).

UDP-GlcNAc biosynthesis, eukaryotes, Fru-6P => UDP-GlcNAc (module M00892, partly present):
Step 1: D-Fructose 6-phosphate => D-Glucosamine 6-phosphate. L-Glutamine + D-Fructose 6-phosphate <=> L-Glutamate + D-Glucosamine 6-phosphate (R00768, EC 2.6.1.16). Catalysed by glutamine---fructose-6-phosphate transaminase (isomerizing): 130368114.
Step 2: D-Glucosamine 6-phosphate => N-Acetyl-D-glucosamine 6-phosphate. Acetyl-CoA + D-Glucosamine 6-phosphate <=> CoA + N-Acetyl-D-glucosamine 6-phosphate (R02058, EC 2.3.1.4). Catalysed by glucosamine-phosphate N-acetyltransferase: GNPNAT1 (130295289).
Step 3: N-Acetyl-D-glucosamine 6-phosphate <=> N-Acetyl-alpha-D-glucosamine 1-phosphate (R08193, EC 5.4.2.3). Catalysed by phosphoacetylglucosamine mutase: PGM3 (130362068).
Step 4: N-Acetyl-alpha-D-glucosamine 1-phosphate => UDP-N-acetyl-alpha-D-glucosamine. Reaction R00416.

UDP-Xyl/L-Ara biosynthesis, UDP-Glc => UDP-Xyl => UDP-L-Ala (module M00997, partly present):
Step 1: UDP-glucose => UDP-glucuronate. UDP-glucose + H2O + 2 NAD+ <=> UDP-glucuronate + 2 NADH + 2 H+ (R00286, EC 1.1.1.22). Catalysed by UDPglucose 6-dehydrogenase: UGDH (130355986).
Step 2: UDP-glucuronate => UDP-D-xylose. UDP-glucuronate <=> UDP-D-xylose + CO2 (R01384, EC 4.1.1.35). Catalysed by UDP-glucuronate decarboxylase: UXS1 (130355644).
Step 3: UDP-D-xylose <=> UDP-L-arabinose. Reaction R01473.

Further reactions:
- UDP-glucose <=> UDP-alpha-D-galactose (R00291, EC 5.1.3.2). Catalysed by UDP-glucose 4-epimerase: GALE (130355849).
- D-Glucuronate => D-Glucuronate 1-phosphate. ATP + D-Glucuronate <=> ADP + D-Glucuronate 1-phosphate (R01476, EC 2.7.1.43). Catalysed by glucuronokinase: 130294365.
- N-Acetyl-D-mannosamine => N-Acetyl-D-mannosamine 6-phosphate. ATP + N-Acetyl-D-mannosamine <=> ADP + N-Acetyl-D-mannosamine 6-phosphate (R02705, EC 2.7.1.60). Catalysed by bifunctional UDP-N-acetylglucosamine 2-epimerase / N-acetylmannosamine kinase: GNE (130271812).
- N-Acetyl-D-glucosamine 6-phosphate => D-Glucosamine 6-phosphate. N-Acetyl-D-glucosamine 6-phosphate + H2O <=> D-Glucosamine 6-phosphate + Acetate (R02059, EC 3.5.1.25). Catalysed by N-acetylglucosamine-6-phosphate deacetylase: AMDHD2 (130285106).
- D-Glucosamine => D-Glucosamine 6-phosphate. ATP + D-Glucosamine <=> ADP + D-Glucosamine 6-phosphate (R01961, EC 2.7.1.1). Catalysed by hexokinase: 130368136.
- alpha-D-Glucose 6-phosphate <=> beta-D-Fructose 6-phosphate (R02740, EC 5.3.1.9). Catalysed by glucose-6-phosphate isomerase: GPI (130276434).
- alpha-D-Glucose 6-phosphate <=> D-Fructose 6-phosphate (R13199, EC 5.3.1.9). Catalysed by glucose-6-phosphate isomerase: GPI.
- D-Fructose => D-Fructose 6-phosphate. ATP + D-Fructose <=> ADP + D-Fructose 6-phosphate (R00760, EC 2.7.1.1). Catalysed by hexokinase: 130368136.

Modules complete in this genome:
- UDP-Glc biosynthesis, Glc => UDP-Glc (M00549)
- GDP-Man biosynthesis, Man => GDP-Man (M01015)
- GDP-Man biosynthesis, Fru-6P => GDP-Man (M01000)
